A KEGG organism pathway
Organism: Actinacidiphila bryophytorum (Prokaryotes > Bacteria > Actinomycetota > Actinacidiphila)
The steps and any description are KEGG's general ones. This genome's genes are matched to them by orthology.

## Reaction sequence 1
(1) Pyruvate => (S)-2-Acetolactate. (S)-2-Acetolactate + CO2 <=> 2 Pyruvate (R00226, EC 2.2.1.6). Catalysed by acetolactate synthase I/II/III large subunit: NYE86_27250; acetolactate synthase I/III small subunit: ilvN (NYE86_27245).
(2) (S)-2-Acetolactate <=> 3-Hydroxy-3-methyl-2-oxobutanoic acid (R05071, EC 1.1.1.86). Catalysed by ketol-acid reductoisomerase: ilvC (NYE86_27240), NYE86_28340.
(3) 3-Hydroxy-3-methyl-2-oxobutanoic acid <=> (R)-2,3-Dihydroxy-3-methylbutanoate. (R)-2,3-Dihydroxy-3-methylbutanoate + NADP+ <=> 3-Hydroxy-3-methyl-2-oxobutanoic acid + NADPH + H+ (R04440, EC 1.1.1.86). Catalysed by ketol-acid reductoisomerase: ilvC, NYE86_28340.
- Alternative to steps 2-3: (S)-2-Acetolactate => (R)-2,3-Dihydroxy-3-methylbutanoate. (R)-2,3-Dihydroxy-3-methylbutanoate + NADP+ <=> (S)-2-Acetolactate + NADPH + H+ (R04439, EC 1.1.1.86). Catalysed by ketol-acid reductoisomerase: ilvC, NYE86_28340.
(4) (R)-2,3-Dihydroxy-3-methylbutanoate => 3-Methyl-2-oxobutanoic acid. (R)-2,3-Dihydroxy-3-methylbutanoate <=> 3-Methyl-2-oxobutanoic acid + H2O (R04441, EC 4.2.1.9). Catalysed by dihydroxy-acid dehydratase: ilvD (NYE86_32535).
(5) 3-Methyl-2-oxobutanoic acid => L-Valine. L-Valine + 2-Oxoglutarate <=> 3-Methyl-2-oxobutanoic acid + L-Glutamate (R01214, EC 2.6.1.42). Catalysed by branched-chain amino acid aminotransferase: NYE86_12055, NYE86_27210.
(6) New starting compound: 2-Oxobutanoate => (S)-2-Aceto-2-hydroxybutanoate. Pyruvate + 2-Oxobutanoate <=> (S)-2-Aceto-2-hydroxybutanoate + CO2 (R08648, EC 2.2.1.6). Catalysed by acetolactate synthase I/II/III large subunit: NYE86_27250; acetolactate synthase I/III small subunit: ilvN.
(7) (S)-2-Aceto-2-hydroxybutanoate <=> (R)-3-Hydroxy-3-methyl-2-oxopentanoate (R05069, EC 1.1.1.86). Catalysed by ketol-acid reductoisomerase: ilvC, NYE86_28340.
(8) (R)-3-Hydroxy-3-methyl-2-oxopentanoate <=> (R)-2,3-Dihydroxy-3-methylpentanoate. (R)-2,3-Dihydroxy-3-methylpentanoate + NADP+ <=> (R)-3-Hydroxy-3-methyl-2-oxopentanoate + NADPH + H+ (R05068, EC 1.1.1.86). Catalysed by ketol-acid reductoisomerase: ilvC, NYE86_28340.
(9) (R)-2,3-Dihydroxy-3-methylpentanoate => (S)-3-Methyl-2-oxopentanoic acid. (R)-2,3-Dihydroxy-3-methylpentanoate <=> (S)-3-Methyl-2-oxopentanoic acid + H2O (R05070, EC 4.2.1.9). Catalysed by dihydroxy-acid dehydratase: ilvD.
(10) (S)-3-Methyl-2-oxopentanoic acid => L-Isoleucine. L-Isoleucine + 2-Oxoglutarate <=> (S)-3-Methyl-2-oxopentanoic acid + L-Glutamate (R02199, EC 2.6.1.42). Catalysed by branched-chain amino acid aminotransferase: NYE86_12055, NYE86_27210.

## Reaction sequence 2
(1) 3-Methyl-2-oxobutanoic acid + Acetyl-CoA => alpha-Isopropylmalate. alpha-Isopropylmalate + CoA <=> Acetyl-CoA + 3-Methyl-2-oxobutanoic acid + H2O (R01213, EC 2.3.3.13). Catalysed by 2-isopropylmalate synthase: leuA (NYE86_07195), cimA (NYE86_27205).
(2) alpha-Isopropylmalate <=> (2R,3S)-3-Isopropylmalate. alpha-Isopropylmalate <=> 2-Isopropylmaleate + H2O (R03968, EC 4.2.1.33). Catalysed by 3-isopropylmalate/(R)-2-methylmalate dehydratase large subunit: leuC (NYE86_27070); 3-isopropylmalate/(R)-2-methylmalate dehydratase small subunit: leuD (NYE86_27065). Then: (2R,3S)-3-Isopropylmalate <=> 2-Isopropylmaleate + H2O (R04001, EC 4.2.1.33). Catalysed by 3-isopropylmalate/(R)-2-methylmalate dehydratase large subunit: leuC; 3-isopropylmalate/(R)-2-methylmalate dehydratase small subunit: leuD.
(3) (2R,3S)-3-Isopropylmalate => 4-Methyl-2-oxopentanoate. (2R,3S)-3-Isopropylmalate + NAD+ <=> (2S)-2-Isopropyl-3-oxosuccinate + NADH + H+ (R04426, EC 1.1.1.85). Catalysed by 3-isopropylmalate dehydrogenase: NYE86_27215. Then: 4-Methyl-2-oxopentanoate + CO2 <=> (2S)-2-Isopropyl-3-oxosuccinate (R01652). Non-enzymatic.

## Reaction sequence 3 (genes listed for only part of it)
(1) Pyruvate => (R)-2-Methylmalate. Reaction R07399. No gene is listed for this step.
(2) (R)-2-Methylmalate => 2-Methylmaleate. (R)-2-Methylmalate <=> 2-Methylmaleate + H2O (R03896, EC 4.2.1.35). Catalysed by 3-isopropylmalate/(R)-2-methylmalate dehydratase large subunit: leuC; 3-isopropylmalate/(R)-2-methylmalate dehydratase small subunit: leuD.
(3) 2-Methylmaleate => D-erythro-3-Methylmalate. 2-Methylmaleate + H2O <=> D-erythro-3-Methylmalate (R03898, EC 4.2.1.35). Catalysed by 3-isopropylmalate/(R)-2-methylmalate dehydratase large subunit: leuC; 3-isopropylmalate/(R)-2-methylmalate dehydratase small subunit: leuD.
(4) D-erythro-3-Methylmalate => 2-Oxobutanoate. 2-Oxobutanoate + CO2 + NADH + H+ <=> D-erythro-3-Methylmalate + NAD+ (R00994, EC 1.1.1.85). Catalysed by 3-isopropylmalate dehydrogenase: NYE86_27215.

## Further reactions
- L-Threonine => 2-Oxobutanoate. L-Threonine <=> 2-Oxobutanoate + Ammonia (R00996, EC 4.3.1.19). Catalysed by threonine dehydratase: NYE86_14935, ilvA (NYE86_30250).
- 3-Methyl-2-oxobutanoic acid <=> L-Valine. L-Valine + Pyruvate <=> 3-Methyl-2-oxobutanoic acid + L-Alanine (R01215, EC 2.6.1.66). Catalysed by alanine-synthesizing transaminase: NYE86_30105.
- L-Leucine <=> 4-Methyl-2-oxopentanoate. L-Leucine + 2-Oxoglutarate <=> 4-Methyl-2-oxopentanoate + L-Glutamate (R01090, EC 2.6.1.42). Catalysed by branched-chain amino acid aminotransferase: NYE86_12055, NYE86_27210.

Name of this pathway: Valine, leucine and isoleucine biosynthesis - Actinacidiphila bryophytorum
KEGG pathway abry00290
Class: Metabolism > Amino acid metabolism

## Modules complete in this genome
- Valine/isoleucine biosynthesis, pyruvate => valine / 2-oxobutanoate => isoleucine (M00019)
- Isoleucine biosynthesis, threonine => 2-oxobutanoate => isoleucine (M00570)
- Leucine biosynthesis, 2-oxoisovalerate => 2-oxoisocaproate (M00432)
